A KEGG organism pathway
Organism: Bicyclus anynana (squinting bush brown) (Eukaryotes > Animals > Insects > Lepidoptera)
The steps and any description are KEGG's general ones. This genome's genes are matched to them by orthology.

Reaction sequence 1:
1. C22970 => C22971. C22970 + H2O <=> C22971 + Hexadecanoic acid (R13398, EC 3.-.-.-). Catalysed by GPI inositol-deacylase: PGAP1 (112056503).
2. C22971 => C22963. C22971 + H2O <=> C22963 + Ethanolamine phosphate (R13399, EC 3.1.-.-). Catalysed by ethanolamine phosphate phosphodiesterase: 112048298, PGAP5 (112049622).
3. C22963 => C22964. C22963 + H2O <=> C22964 + Unsaturated fatty acid (R13394, EC 3.1.1.-). Catalysed by post-GPI attachment to proteins factor 3: PGAP3 (112052736).
4. C22964 => C22965. C22964 + Stearoyl-CoA <=> C22965 + CoA (R13396, EC 2.3.1.-). Catalysed by post-GPI attachment to proteins factor 2: PGAP2 (112045094), 112049272.

Reaction sequence 2 (genes listed for only part of it):
1. 1-Phosphatidyl-D-myo-inositol => (GlcNAc)1 (Ino-P)1. UDP-N-acetyl-D-glucosamine + 1-Phosphatidyl-D-myo-inositol <=> UDP + G00143 (R05916, EC 2.4.1.198). Catalysed by phosphatidylinositol N-acetylglucosaminyltransferase subunit A: PIG-A (112053479); phosphatidylinositol N-acetylglucosaminyltransferase subunit H: 112047198; phosphatidylinositol N-acetylglucosaminyltransferase subunit Q: PIG-Q (112048151); phosphatidylinositol N-acetylglucosaminyltransferase subunit P: PIG-P (112052723).
2. (GlcNAc)1 (Ino-P)1 => (GlcN)1 (Ino-P)1. G00143 + H2O <=> G00144 + Acetate (R05917, EC 3.5.1.89). Catalysed by N-acetylglucosaminylphosphatidylinositol deacetylase: PIG-L (112048429).
3. (GlcN)1 (Ino-P)1 => (GlcN)1 (Ino(acyl)-P)1. G00144 + Palmitoyl-CoA <=> G00145 + CoA (R05918, EC 2.3.-.-). Catalysed by glucosaminylphosphatidylinositol acyltransferase: 112051864.
4. (GlcN)1 (Ino(acyl)-P)1 => (GlcN)1 (Ino(acyl)-P)1 (Man)1. Dolichyl phosphate D-mannose + G00145 <=> Dolichyl phosphate + G00146 (R05919, EC 2.4.1.-). Catalysed by GPI mannosyltransferase 1 subunit M: PIG-M (112051197); GPI mannosyltransferase 1 subunit X: PIG-X (112057659).
5. (GlcN)1 (Ino(acyl)-P)1 (Man)1 <=> (GlcN)1 (Ino(acyl)-P)1 (Man)2. G00146 + Dolichyl phosphate D-mannose <=> G13128 + Dolichyl phosphate (R12350, EC 2.4.1.-). Catalysed by GPI mannosyltransferase 2: PIG-V (112057569).
6. (GlcN)1 (Ino(acyl)-P)1 (Man)2 <=> (GlcN)1 (Ino(acyl)-P)1 (Man)2 (EtN)1 (P)1. G13128 + Phosphatidylethanolamine <=> G00148 + 1,2-Diacyl-sn-glycerol (R12351, EC 2.7.-.-). Catalysed by GPI ethanolamine phosphate transferase 1: PIG-N (112049630).
7. (GlcN)1 (Ino(acyl)-P)1 (Man)2 (EtN)1 (P)1 => (GlcN)1 (Ino(acyl)-P)1 (Man)3 (EtN)1 (P)1. Reaction R05922. No gene is listed for this step.
8. (GlcN)1 (Ino(acyl)-P)1 (Man)3 (EtN)1 (P)1 => (GlcN)1 (Ino(acyl)-P)1 (Man)3 (EtN)2 (P)2. Phosphatidylethanolamine + G00149 <=> 1,2-Diacyl-sn-glycerol + G13044 (R08107, EC 2.7.-.-). Catalysed by GPI ethanolamine phosphate transferase 2/3 subunit F: PIG-F (112047698); GPI ethanolamine phosphate transferase 3 subunit O: PIG-O (112057978).
9. (GlcN)1 (Ino(acyl)-P)1 (Man)3 (EtN)2 (P)2 => (GlcN)1 (Ino(acyl)-P)1 (Man)3 (EtN)3 (P)3. Phosphatidylethanolamine + G13044 <=> 1,2-Diacyl-sn-glycerol + G13152 (R12702, EC 2.7.-.-). Catalysed by GPI ethanolamine phosphate transferase 2/3 subunit F: PIG-F; ethanolamine phosphate transferase 2 subunit G: PIG-G (112042922).

Further reactions:
  Dolichyl phosphate D-mannose + (GlcN)1 (Ino(acyl)-P)1 (Man)3 (EtN)1 (P)1 => (GlcN)1 (Ino(acyl)-P)1 (Man)4 (EtN)1 (P)1. Dolichyl phosphate D-mannose + G00149 <=> Dolichyl phosphate + G00140 (R07129, EC 2.4.1.-). Catalysed by GPI mannosyltransferase 4: PIG-Z (112050123).
  (GlcN)1 (Ino(acyl)-P)1 (Man)4 (EtN)1 (P)1 + Phosphatidylethanolamine => (GlcN)1 (Ino(acyl)-P)1 (Man)4 (EtN)2 (P)2. Phosphatidylethanolamine + G00140 <=> 1,2-Diacyl-sn-glycerol + G00141 (R05923, EC 2.7.-.-). Catalysed by GPI ethanolamine phosphate transferase 2/3 subunit F: PIG-F; GPI ethanolamine phosphate transferase 3 subunit O: PIG-O.
  (GlcN)1 (Ino(acyl)-P)1 (Man)4 (EtN)2 (P)2 + Phosphatidylethanolamine => (GlcN)1 (Ino(acyl)-P)1 (Man)4 (EtN)3 (P)3. Phosphatidylethanolamine + G00141 <=> 1,2-Diacyl-sn-glycerol + G00151 (R05924, EC 2.7.-.-). Catalysed by GPI ethanolamine phosphate transferase 2/3 subunit F: PIG-F; ethanolamine phosphate transferase 2 subunit G: PIG-G.
  C22972 => Hexadecanoic acid + C22966. C22972 + H2O <=> C22966 + Hexadecanoic acid (R12687, EC 3.-.-.-). Catalysed by GPI inositol-deacylase: PGAP1.
  C22966 => C22967. C22966 + H2O <=> C22967 + Unsaturated fatty acid (R13395, EC 3.1.1.-). Catalysed by post-GPI attachment to proteins factor 3: PGAP3.

Other genes on the map:
  GAA1 (112043236): glycosylphosphatidylinositol anchor attachment 1 protein [K05289]
  PIG-K (112045161): putative GPI-anchor transamidase [K05290]
  PIG-S (112045903): GPI transamidase component PIG-S [K05291]
  PIG-T (112053731): GPI transamidase component PIG-T [K05292]
  PIG-U (112051331): phosphatidylinositol glycan anchor biosynthesis class U protein [K05293]

This pathway is Glycosylphosphatidylinositol (GPI)-anchor biosynthesis - Bicyclus anynana (squinting bush brown).
KEGG pathway bany00563
Class: Metabolism > Glycan biosynthesis and metabolism

Cell surface proteins can be attached to the cell membrane via the glycolipid structure called glycosylphosphatidylinositol (GPI) anchor. Hundreds of GPI-anchored proteins have been identified in many eukaryotes ranging from protozoa and fungi to mammals. All protein-linked GPI anchors share a common core structure, characterized by the substructure Man (a1-4) GlcN (a1-6) myo-inositol-1P-lipid. Biosynthesis of GPI anchors proceeds in three stages: (i) preassembly of a GPI precursor in the ER membrane, (ii) attachment of the GPI to the C-terminus of a newly synthesized protein in the lumen of the ER, and (iii) lipid remodeling and/or carbohydrate side-chain modifications in the ER and the Golgi. Defects of GPI anchor biosynthesis gene result in a genetic disorder, paroxysmal nocturnal hemoglobinuria.

Modules complete in this genome:
  GPI-anchor remodeling (M00983)
